A KEGG organism pathway
Organism: Lysinibacillus sp. B2A1 (Prokaryotes > Bacteria > Bacilli > Lysinibacillus)
Genes are placed on KEGG's reference pathway by orthology. The organism may not use every step.

Genes
- recJ (C3943_11540): single-stranded-DNA-specific exonuclease RecJ [K07462; EC 3.1.-.-]
- C3943_03650: single-stranded DNA-binding protein [K03111]
- C3943_18045: single-stranded DNA-binding protein [K03111]
- C3943_26980: single-stranded DNA-binding protein [K03111]
- C3943_00020: DNA replication/repair protein RecF [K03629]
- C3943_12455: DNA repair protein RecO [K03584]
- C3943_00360: recombination protein RecR [K06187]
- recA (C3943_06530): recombinase RecA [K03553]
- C3943_10275: DNA polymerase I [K02335; EC 2.7.7.7]
- C3943_11450: Holliday junction branch migration protein RuvA [K03550]
- C3943_11455: Holliday junction branch migration DNA helicase RuvB [K03551; EC 5.6.2.4]
- C3943_02200: hypothetical protein [K01159; EC 3.1.21.10]
- C3943_05935: DNA helicase RecG [K03655; EC 5.6.2.4]
- C3943_11760: ATP-dependent RecD-like DNA helicase [K03581; EC 3.1.11.5]
- C3943_10170: DNA polymerase III subunit alpha [K02337; EC 2.7.7.7]
- C3943_06320: PolC-type DNA polymerase III [K03763; EC 2.7.7.7]
- C3943_08390: hypothetical protein [K03763; EC 2.7.7.7]
- C3943_00010: DNA polymerase III subunit beta [K02338; EC 2.7.7.7]
- C3943_00350: DNA polymerase III subunit gamma/tau [K02343; EC 2.7.7.7]
- C3943_11980: DNA polymerase III subunit delta [K02340; EC 2.7.7.7]
- C3943_00430: DNA polymerase III subunit delta' [K02341; EC 2.7.7.7]
- C3943_05795: primosomal protein N' [K04066; EC 5.6.2.4]

Name of this pathway: Homologous recombination - Lysinibacillus sp. B2A1
KEGG pathway lyb03440
Class: Genetic Information Processing > Replication and repair

Homologous recombination (HR) is essential for the accurate repair of DNA double-strand breaks (DSBs), potentially lethal lesions. HR takes place in the late S-G2 phase of the cell cycle and involves the generation of a single-stranded region of DNA, followed by strand invasion, formation of a Holliday junction, DNA synthesis using the intact strand as a template, branch migration and resolution. It is investigated that RecA/Rad51 family proteins play a central role. The breast cancer susceptibility protein Brca2 and the RecQ helicase BLM (Bloom syndrome mutated) are tumor suppressors that maintain genome integrity, at least in part, through HR.
